Organism: Fragaria vesca
Source: MapMan bin assignment (PLAZA 5.0)

Genes assigned to this bin (1):
- FvH4_6g11930

MapMan bin: Lipid metabolism > galactolipid and sulfolipid biosynthesis > UDP-sulfoquinovose:DAG sulfoquinovosyltransferase
Identifier: 5.3.7
Parent bin: Lipid metabolism > galactolipid and sulfolipid biosynthesis
